Organism: Brachypodium distachyon
Source: BrachypodiumCyc table of 20230103 (computationally predicted pathway/genome database)

Reaction steps:
1. D-ribulose 5-phosphate <=> D-xylulose 5-phosphate (EC 5.1.3.1)
   enzyme: ribulose-phosphate 3-epimerase, encoded by Bradi1g73770, Bradi4g34610
2. D-ribulose 5-phosphate <=> D-ribose 5-phosphate (EC 5.3.1.6)
   enzyme: ribose-5-phosphate isomerase, encoded by Bradi1g06750, Bradi1g55740, Bradi2g40570, Bradi5g05070
3. D-ribose 5-phosphate + D-xylulose 5-phosphate <=> D-sedoheptulose 7-phosphate + D-glyceraldehyde 3-phosphate (EC 2.2.1.1)
   enzyme: transketolase, encoded by Bradi1g51670, Bradi5g07190
   follows step 1
4. D-sedoheptulose 7-phosphate + D-glyceraldehyde 3-phosphate <=> β-D-fructofuranose 6-phosphate + D-erythrose 4-phosphate (EC 2.2.1.2)
   enzyme: transaldolase, encoded by Bradi2g59370, Bradi3g16927
5. D-erythrose 4-phosphate + D-xylulose 5-phosphate <=> β-D-fructofuranose 6-phosphate + D-glyceraldehyde 3-phosphate (EC 2.2.1.1)
   enzyme: transketolase, encoded by Bradi1g51670, Bradi5g07190

Genes (10): Bradi1g73770, Bradi4g34610, Bradi1g06750, Bradi1g55740, Bradi2g40570, Bradi5g05070, Bradi1g51670, Bradi5g07190, Bradi2g59370, Bradi3g16927

The pathway described above is: pentose phosphate pathway (non-oxidative branch) I

Identifier: NONOXIPENT-PWY
Pathway class: Pentose Phosphate Pathways
Part of: pentose phosphate pathway
Linked pathways: D-ribulose 5-phosphate -> pentose phosphate pathway (oxidative branch) I
Evidence in the reference record: experimental

Summary (from the reference record of this pathway):
General Information: The pentose phosphate pathway is an alternative way of oxidizing glucose. This oxidation is coupled with NADPH synthesis. The pathway has two primary reaction sequences: the pentose phosphate pathway (oxidative branch) I and the pentose phosphate pathway (non-oxidative branch). In the former, β-D-glucose 6-phosphate is oxidized to D-ribulose 5-phosphate; this step is the source of reducing equivalents for biosynthesis reactions in the shape of NADPH. The subsequent non-oxidative portion (the branch represented here) represents a series of transaldolase and transketolase reactions, in which D-ribulose 5-phosphate is converted into β-D-fructofuranose 6-phosphate and D-glyceraldehyde 3-phosphate. As a result this pathway is a source of reducing power and is also important for the conversion of hexoses to pentoses. This pathway is usually understood to be cytosolic. However, it was shown in spinach that the complete set of pentose phosphate pathway enzymes could be found in the chloroplasts of leaf cells, whereas only enzymes covering the first two steps of the pathway could be found in the cytosol [PMID 12228497]. Additional information on the pathway and its enzymatic regulation can be found in.
